tRNA modification in Halorussus pelagicus RC-68

Genome GCF_004087835.1 (Euryarchaeota); 33 of 67 orthologous groups present.

- DusA, tRNA-dihydrouridine synthase (COG0042; EC 1.3.1.91): EP007_RS01810 (WP_128476021.1, 253 aa)
- MiaB, tRNA A37 methylthiotransferase MiaB (COG0621; EC 2.8.4.3): EP007_RS04470 (WP_128476513.1, 416 aa)
- TsaC, tRNA A37 threonylcarbamoyladenosine synthetase subunit TsaC/SUA5/YrdC (COG0009; EC 2.7.7.87): EP007_RS06700 (WP_128476914.1, 200 aa)
- TsaD, tRNA A37 threonylcarbamoyltransferase TsaD (COG0533; EC 2.3.1.234): EP007_RS05040 (WP_128478502.1, 529 aa)
- Bud32, tRNA A37 threonylcarbamoyltransferase component Bud32 (COG3642): EP007_RS00100 (WP_128475712.1, 265 aa), EP007_RS05040 (WP_128478502.1, 529 aa)
- Trm11, tRNA G10 N-methylase Trm11 (COG1041; EC 2.1.1.214): EP007_RS07740 (WP_128477109.1, 340 aa)
- MnmE, tRNA U34 5-carboxymethylaminomethyl modifying GTPase MnmE/TrmE (COG0486): EP007_RS06990 (WP_128476978.1, 213 aa)
- QueC, 7-cyano-7-deazaguanine synthase (queuosine biosynthesis) (COG0603; EC 6.3.4.20): EP007_RS14220 (WP_128478279.1, 233 aa)
- QueD, 6-pyruvoyl-tetrahydropterin synthase (COG0720; EC 4.1.2.50): EP007_RS09715 (WP_128477467.1, 125 aa), EP007_RS14235 (WP_128478282.1, 150 aa)
- QueE, 7-carboxy-7-deazaguanine synthase NrdG/QueE (COG0602; EC:4.3.99.3): EP007_RS14230 (WP_128478281.1, 269 aa)
- CCA1, tRNA nucleotidyltransferase (CCA-adding enzyme) (COG1746; EC 2.7.7.72): EP007_RS08225 (WP_128477196.1, 455 aa)
- Cgi121, tRNA threonylcarbamoyladenosine modification (KEOPS) complex,  Cgi121 subunit (COG1617): EP007_RS06950 (WP_128476970.1, 175 aa)
- Gcd14, tRNA A58 N-methylase Trm61 (COG2519; EC 2.1.1.220): EP007_RS11615 (WP_128477812.1, 245 aa)
- Pus10, tRNA U54 and U55 pseudouridine synthase Pus10 (COG1258; EC 5.4.99.25): EP007_RS04975 (WP_128476603.1, 445 aa)
- SEN2, tRNA splicing endonuclease subunit SEN34 (COG1676; EC 4.6.1.16): EP007_RS07195 (WP_128477006.1, 358 aa)
- Tgt, Queuine/archaeosine tRNA-ribosyltransferase (COG0343; EC 2.4.2.29): EP007_RS04270 (WP_128476474.1, 490 aa)
- TiaS, tRNA(Ile2) C34 agmatinyltransferase TiaS (COG1571; EC 6.3.4.22): EP007_RS06125 (WP_128476805.1, 443 aa)
- TilS, tRNA(Ile)-lysidine synthase TilS/MesJ or tRNA-C32 2-thiocytidine synthase TtcA (COG0037; EC 6.3.4.19;EC 2.8.1.-): EP007_RS09745 (WP_128477473.1, 323 aa)
- TmcA, tRNA(Met) C34 N-acetyltransferase TmcA (COG1444; EC 2.3.1.193): EP007_RS13785 (WP_128478205.1, 789 aa)
- Trm4, tRNA-C34 or C48 C5-methylase Trm4/Trm9 (COG0144; EC:2.1.1.229;EC 2.1.1.-): EP007_RS10875 (WP_128477674.1, 317 aa)
- Trm5, tRNA-G37 N-methylase Trm5 (COG2520; EC 2.1.1.228): EP007_RS06240 (WP_128476825.1, 346 aa), EP007_RS11505 (WP_128477792.1, 326 aa)
- Trm7, tRNA-C32/G34 (ribose-2'-O)-methylase Trm7 (COG0293; EC 2.1.1.205): EP007_RS07475 (WP_128477059.1, 252 aa)
- TrmJ, tRNA-C32,U32 (ribose-2'-O)-methylase TrmJ or a related methyltransferase (COG0565; EC 2.1.1.200): EP007_RS15095 (WP_128478438.1, 258 aa)
- Dcm, tRNA-C38 C5-methylase DNMT2/TRDMT1 (COG0270; EC 2.1.1.204): EP007_RS05645 (WP_128476722.1, 372 aa), EP007_RS13205 (WP_128478099.1, 522 aa), EP007_RS14600 (WP_128478352.1, 361 aa)
- CmoM, tRNA-U34 5-carboxymethoxyuridine methylase CmoM (COG2227; EC:2.1.1.-): EP007_RS01990 (WP_128476054.1, 281 aa), EP007_RS07095 (WP_128476992.1, 210 aa), EP007_RS09075 (WP_128477351.1, 338 aa), EP007_RS13365 (WP_128478129.1, 238 aa), EP007_RS16145 (WP_128478795.1, 246 aa)
- TrmR, tRNA 5-hydroxyU34 O-methylase TrmR/YrrM (COG4122; EC 2.1.1.-): EP007_RS15730 (WP_128478885.1, 206 aa)
- TrmY, tRNA pseudouridine-54 N-methylase (COG1901; EC 2.1.1.257): EP007_RS04735 (WP_128476560.1, 198 aa)
- Trm1, tRNA-G26 N,N-dimethylase Trm1 (COG1867; EC 2.1.1.216): EP007_RS07640 (WP_128477091.1, 369 aa)
- TruA, tRNA-U38,U39,U40 pseudouridine synthase TruA (COG0101; EC 5.4.99.12): EP007_RS05205 (WP_128476645.1, 263 aa)
- TruB, tRNA-U55 pseudouridine synthase TruB (COG0130; EC 5.4.99.25): EP007_RS03670 (WP_128476362.1, 289 aa)
- TruD, tRNA(Glu) U13 pseudouridine synthase TruD (COG0585; EC 5.4.99.27): EP007_RS10135 (WP_128477541.1, 445 aa)
- Tyw1, Wyosine [tRNA(Phe)-imidazoG37] synthetase (COG0731; EC 4.1.3.44): EP007_RS06045 (WP_128476791.1, 325 aa)
- , Predicted subunit of tRNA(5-methylaminomethyl-2-thiouridylate) methyltransferase (COG2117): EP007_RS05190 (WP_128476642.1, 219 aa)
Not found in this genome: MiaA (COG0324), MiaE (COG4445), TsaB (COG1214), TsaE (COG0802), TcdA (COG1179), Pcc1 (COG2892), TrmB (COG0220), TrmD (COG0336), MnmA (COG0482), MnmC (COG4121), MnmG (COG0445), PcnB (COG0617), QueA (COG0809), QueFC (COG0780), QueG (COG1600), SelU (COG2603), SpoU (COG0566), TadA (COG0590), Tan1 (COG1818), RluF (COG1187), Thg1 (COG4021), TmcAL (COG1323), Trl1 (COG5324), TrmA (COG2265), TrmFO (COG1206), CmoB (COG0500), TapT (COG1187), TrmK (COG2384), TrmL (COG0219), TrmN6 (COG4123), TrmO (COG1720), Trm10 (COG2419), Trm14 (COG0116), Tyw3 (COG1590)
